A KEGG organism pathway
Organism: Rhizobium croatiense (Prokaryotes > Bacteria > Alphaproteobacteria > Rhizobium)
Projected from a reference pathway through KEGG orthologs, so not all of it need apply to this organism.

Interactions and regulation (reference wiring, genes placed by orthology)
- Key: -> activation, -| inhibition, => induced expression, =| repressed expression, --- binding, -+- dissociation, ..> indirect effect, -/- lost interaction, ... state change.
- PYR68_15515 [acrA] --- PYR68_15520 [acrB]
- lpxA -> KDO2-lipid A

Genes
- PYR68_06530: N-acetylmuramoyl-L-alanine amidase [K01448; EC 3.5.1.28]
- PYR68_03900: DegQ family serine endoprotease [K04771; EC 3.4.21.107]
- PYR68_04880: Do family serine endopeptidase [K04771; EC 3.4.21.107]
- PYR68_12405: DegQ family serine endoprotease [K04771; EC 3.4.21.107]
- PYR68_09010: peptidylprolyl isomerase [K03767; EC 5.2.1.8]
- PYR68_15515: efflux RND transporter periplasmic adaptor subunit [K03585]
- PYR68_15520: efflux RND transporter permease subunit [K18138]
- lpxA (PYR68_08230): acyl-ACP--UDP-N-acetylglucosamine O-acyltransferase [K00677; EC 2.3.1.129]
- mprF (PYR68_15925): bifunctional lysylphosphatidylglycerol flippase/synthetase MprF [K14205; EC 2.3.2.3]

Name of this pathway: Cationic antimicrobial peptide (CAMP) resistance - Rhizobium croatiense
KEGG pathway rct01503
Class: Human Diseases > Drug resistance: antimicrobial

Cationic antimicrobial peptides (CAMPs) play an important role in host defense against microbial infection and are key components of the innate immune response. These are found among all classes of life ranging from prokaryotes to humans. In addition to the natural peptides, thousands of synthetic variants have been produced. CAMPs weaken the integrity of the bacterial inner and outer membranes and subsequently kill bacterial cells. On the other hand, bacteria have developed a number of mechanisms against CAMPs. These resistance mechanisms include decreased affinity to CAMPs by substitution of anionic cell surface constituents with cationic molecules; biosynthesis and crosslinking of cell envelope components; external trapping mechanisms that bind or neutralize the CAMPs by direct secretion of proteins, or the release of CAMPs binding molecules from the host cell surface; membrane efflux pumps; and production of peptidases.
